CTP biosynthesis via de novo pathway in Mesorhizobium australicum WSM2073

Class: Pyrimidine metabolism. Proteins placed by automatic annotation (unreviewed entries).

Sub-pathway: UDP from UMP (UMPK route)
Step 1 of 1: UMP kinase (EC 2.7.4.22). Genes: pyrH (Mesau_04022, L0KMM9)
  UMP + ATP = UDP + ADP [RHEA:24400]

Sub-pathway: CTP from UDP
Step 2 of 2: CTP synthase (glutamine hydrolyzing) (EC 6.3.4.2). Genes: pyrG (Mesau_04053, L0KLU8)
  UTP + L-glutamine + ATP + H2O = CTP + L-glutamate + ADP + phosphate + 2 H(+) [RHEA:26426]
  UTP + NH4(+) + ATP = CTP + ADP + phosphate + 2 H(+) [RHEA:16597]
  L-glutamine + H2O = L-glutamate + NH4(+) [RHEA:15889]
